Organism: Bifidobacterium canis. Proteins placed by automatic annotation (unreviewed entries).

Sub-pathway: CoA from (R)-pantothenate
Step 1 of 5: pantothenate kinase (EC 2.7.1.33). Genes: coaX (GSD1FS_1830, A0A7K1J7E6)
  (R)-pantothenate + ATP = (R)-4'-phosphopantothenate + ADP + H(+) [RHEA:16373]
Step 4 of 5: pantetheine-phosphate adenylyltransferase (EC 2.7.7.3). Genes: coaD (GSD1FS_0891, A0A7K1J4T4)
  (R)-4'-phosphopantetheine + ATP + H(+) = 3'-dephospho-CoA + diphosphate [RHEA:19801]
Step 5 of 5: dephospho-CoA kinase (EC 2.7.1.24). Genes: coaE (GSD1FS_0328, A0A7K1J307)
  3'-dephospho-CoA + ATP = ADP + CoA + H(+) [RHEA:18245]

Pathway: coenzyme A biosynthesis (cofactor biosynthesis) in Bifidobacterium canis.
